Pentose phosphate pathway in Sandarakinorhabdus fusca

Class: Carbohydrate degradation. Proteins placed by automatic annotation (unreviewed entries).

Sub-pathway: D-glyceraldehyde 3-phosphate and beta-D-fructose 6-phosphate from D-ribose 5-phosphate and D-xylulose 5-phosphate (non-oxidative stage)
Step 2 of 3: transaldolase (EC 2.2.1.2). Genes: fsa (F3168_06125, A0A7C9GPN5)
  D-sedoheptulose 7-phosphate + D-glyceraldehyde 3-phosphate = D-erythrose 4-phosphate + beta-D-fructose 6-phosphate [RHEA:17053]

Sub-pathway: D-ribulose 5-phosphate from D-glucose 6-phosphate (oxidative stage)
Step 1 of 3: glucose-6-phosphate dehydrogenase (NADP(+)) (EC 1.1.1.49); glucose-6-phosphate dehydrogenase [NAD(P)(+)] (EC 1.1.1.363). Genes: zwf (F3168_06180, A0A7C9KHY1)
  D-glucose 6-phosphate + NADP(+) = 6-phospho-D-glucono-1,5-lactone + NADPH + H(+) [RHEA:15841]
Step 2 of 3: 6-phosphogluconolactonase (EC 3.1.1.31). Genes: pgl (F3168_13190, A0A7C9GQ85)
  6-phospho-D-glucono-1,5-lactone + H2O = 6-phospho-D-gluconate + H(+) [RHEA:12556]
